MapMan bin: Protein modification > glycosylation > N-linked glycosylation > dolichol-phosphate-linked oligosaccharide precursor assembly > alpha-1,2-mannosyltransferase (ALG11)
Species: Medicago truncatula
Database: MapMan bin assignment (PLAZA 5.0)
Identifier: 18.1.1.4.5
Parent bin: Protein modification > glycosylation > N-linked glycosylation > dolichol-phosphate-linked oligosaccharide precursor assembly

Genes assigned to this bin (1):
- Medtr8g027750
